Adenosylcobalamin biosynthesis in Cohnella zeiphila

Class: Cofactor biosynthesis. Proteins placed by automatic annotation (unreviewed entries).

Sub-pathway: adenosylcobalamin from cob(II)yrinate a,c-diamide
Step 2 of 7: corrinoid adenosyltransferase (EC 2.5.1.17). Genes: H7C18_09420 (A0A7X0VUL6)
  2 cob(II)yrinate a,c diamide + reduced [electron-transfer flavoprotein] + 2 ATP = 2 adenosylcob(III)yrinate a,c-diamide + 2 triphosphate + oxidized [electron-transfer flavoprotein] + 3 H(+) [RHEA:11528]
  2 cob(II)alamin + reduced [electron-transfer flavoprotein] + 2 ATP = 2 adenosylcob(III)alamin + 2 triphosphate + oxidized [electron-transfer flavoprotein] + 3 H(+) [RHEA:28671]
Step 5 of 7: adenosylcobinamide-phosphate guanylyltransferase (EC 2.7.7.62); adenosylcobinamide kinase (EC 2.7.1.156). Genes: cobU (H7C18_25740, A0A7X0VXU6)
  adenosylcob(III)inamide phosphate + GTP + H(+) = adenosylcob(III)inamide-GDP + diphosphate [RHEA:22712]
  adenosylcob(III)inamide + GTP = adenosylcob(III)inamide phosphate + GDP + H(+) [RHEA:15765]
  adenosylcob(III)inamide + ATP = adenosylcob(III)inamide phosphate + ADP + H(+) [RHEA:15769]
Step 7 of 7: adenosylcobinamide-GDP ribazoletransferase (EC 2.7.8.26). Genes: cobS (H7C18_25750, A0A7X0VZU6)
  alpha-ribazole 5'-phosphate + adenosylcob(III)inamide-GDP = adenosylcob(III)alamin 5'-phosphate + GMP + H(+) [RHEA:23560]
  alpha-ribazole + adenosylcob(III)inamide-GDP = adenosylcob(III)alamin + GMP + H(+) [RHEA:16049]

Not placed at a step:
Member: threonine-phosphate decarboxylase (EC 4.1.1.81). Genes: H7C18_25755 (A0A7X0VXJ1)
  O-phospho-L-threonine + H(+) = (R)-1-aminopropan-2-yl phosphate + CO2 [RHEA:11492]
Other members. Genes: H7C18_09415 (A0A7X0VWN8), cobQ (H7C18_25760, A0A7X0VY56), cobD (H7C18_25745, A0A7X0VYC3)
